# Secondary metabolism > terpenoids > carotenoid biosynthesis > xanthophylls > zeaxanthin epoxidase (ZEP)

Organism: Allium sativum
Source: MapMan bin assignment (PLAZA 5.0)

Genes assigned to this bin (1):
- Asa6G05804

Identifier: 9.1.6.2.3
Parent bin: Secondary metabolism > terpenoids > carotenoid biosynthesis > xanthophylls
